GSR
Organism: Homo sapiens
Modification: phosphorylation
Evidence: text mining, prediction, high-throughput screens or automatic expansion of pathway diagrams; not curated as such by hand; the effect may be indirect
Protein name: Glutathione reductase, mitochondrial

Proteins and sites reported downstream:
- NR3C1: Ser211 [Sparser; PMID 17391526, 23593222]